A KEGG organism pathway
Organism: Coenobita brevimanus (land hermit crab)
Derived from the reference map by orthology, which does not show that the pathway is active here.
Only part of this genome's gene assignments is listed here.

[Reactions]
3-Oxopalmitoyl-CoA <=> Tetradecanoyl-CoA + Acetyl-CoA. Tetradecanoyl-CoA + Acetyl-CoA <=> CoA + 3-Oxopalmitoyl-CoA (R03991, EC 2.3.1.16). Catalysed by acetyl-CoA acyltransferase 2: yip2 (145408187).
3-Oxotetradecanoyl-CoA <=> Lauroyl-CoA + Acetyl-CoA. Lauroyl-CoA + Acetyl-CoA <=> CoA + 3-Oxotetradecanoyl-CoA (R03858, EC 2.3.1.16). Catalysed by acetyl-CoA acyltransferase 2: yip2.
3-Oxododecanoyl-CoA <=> Decanoyl-CoA + Acetyl-CoA. Decanoyl-CoA + Acetyl-CoA <=> CoA + 3-Oxododecanoyl-CoA (R04742, EC 2.3.1.16). Catalysed by acetyl-CoA acyltransferase 2: yip2.
3-Oxodecanoyl-CoA <=> Octanoyl-CoA + Acetyl-CoA. Octanoyl-CoA + Acetyl-CoA <=> CoA + 3-Oxodecanoyl-CoA (R03778, EC 2.3.1.16). Catalysed by acetyl-CoA acyltransferase 2: yip2.
3-Oxooctanoyl-CoA <=> Hexanoyl-CoA + Acetyl-CoA. Hexanoyl-CoA + Acetyl-CoA <=> CoA + 3-Oxooctanoyl-CoA (R04747, EC 2.3.1.16). Catalysed by acetyl-CoA acyltransferase 2: yip2.
3-Oxohexanoyl-CoA <=> Butanoyl-CoA + Acetyl-CoA. Acetyl-CoA + Butanoyl-CoA <=> CoA + 3-Oxohexanoyl-CoA (R01177, EC 2.3.1.16). Catalysed by acetyl-CoA acyltransferase 2: yip2.
Acetoacetyl-CoA <=> Acetyl-CoA. 2 Acetyl-CoA <=> CoA + Acetoacetyl-CoA (R00238, EC 2.3.1.16). Catalysed by acetyl-CoA acyltransferase 2: yip2.
Hexadecanoic acid <=> Palmitoyl-CoA. ATP + Hexadecanoic acid + CoA <=> AMP + Palmitoyl-CoA + Diphosphate (R01280, EC 6.2.1.3). Catalysed by long-chain-fatty-acid---CoA ligase: Acsl (145395492), 145413430.
Aldehyde <=> Fatty acid. Aldehyde + NAD+ + H2O <=> Fatty acid + NADH + H+ (R00631, EC 1.2.1.3). Catalysed by aldehyde dehydrogenase family 9 member A1: 145398966.

This pathway is Fatty acid degradation - Coenobita brevimanus (land hermit crab).
KEGG pathway cbrm00071
Class: Metabolism > Lipid metabolism

[Modules complete in this genome]
beta-Oxidation, acyl-CoA synthesis (M00086)
